DUMP biosynthesis in Mesocricetibacter intestinalis

Class: Pyrimidine metabolism. Proteins placed by automatic annotation (unreviewed entries).

Sub-pathway: dUMP from dCTP (dUTP route)
Step 1 of 2: dCTP deaminase (EC 3.5.4.13). Genes: dcd (EDC45_0565, A0A4R6VC58)
  dCTP + H2O + H(+) = dUTP + NH4(+) [RHEA:22680]
Step 2 of 2: dUTP diphosphatase (EC 3.6.1.23). Genes: dut (EDC45_2000, A0A4R6V9I7)
  dUTP + H2O = dUMP + diphosphate + H(+) [RHEA:10248]
